# Mt1
Organism: Rattus norvegicus (translated from human by orthology)
Evidence: text mining, prediction, high-throughput screens or automatic expansion of pathway diagrams; not curated as such by hand
Identifier: P02803
Protein name: Metallothionein-1

Text-mined or predicted regulation:
- A6JNM5 activates (majority of sources) or inhibits Mt1 [ExTRI, GEREDB; PMID 12417732, 16329111, 22905112]
- Sp1 (Transcription factor Sp1) induces transcription of Mt1 [ENCODE-distal, ExTRI, TFactS, TRRD, DoRothEA confidence D; PMID 10597227, 10884303, 3683394]
- A0A0G2JTJ9 induces transcription of Mt1 [ExTRI; PMID 11844796]
- A6HC66 induces transcription of Mt1 [ExTRI; PMID 18337454]
- A6K0P9 induces transcription of Mt1 [ExTRI; PMID 18512762]
- Cxxc1 induces transcription of Mt1 [ExTRI; PMID 20139074]
- Dnmt3a (DNA (cytosine-5)-methyltransferase 3A) induces transcription of Mt1 [ExTRI; PMID 12417732]
- Jun (Transcription factor Jun) induces transcription of Mt1 [ENCODE-proximal, ExTRI, RegNetwork, TFactS, TRED, TRRD, DoRothEA confidence D; PMID 2826241]
- Lmo2 induces transcription of Mt1 [ExTRI; PMID 7544155]
- Myc (Myc proto-oncogene protein) represses transcription of Mt1 [ARACNe-GTEx, GEREDB, RegNetwork, TRED, DoRothEA confidence D; PMID 3678827]
- Nfe2l2 (Nuclear factor erythroid 2-related factor 2) induces transcription of Mt1 [ExTRI; PMID 24462598]
- Nfia induces transcription of Mt1 [GEREDB; PMID 9325160]
- Spi1 induces transcription of Mt1 [ENCODE-distal, ExTRI; PMID 20139074]
- Zfp410 induces transcription of Mt1 [ExTRI; PMID 8360257]
- Transcription factors without a cited paper, each regulates transcription of Mt1: A0A8I5ZMQ8, A6IHU9, Egr1, Ets1, Gata3, Mitf, Prdm14 [PAZAR, DoRothEA confidence D]; A6IXY6, A6JNT8, Suz12 [ENCODE-proximal]; Ep300, Rxra [ENCODE-distal]; Esr1 [ARACNe-GTEx, PAZAR, DoRothEA confidence D]; Etv1, Prdm1 [ReMap, DoRothEA confidence D]; Foxa1 [ENCODE-distal, PAZAR, DoRothEA confidence D]; Gata2, Tfap2c [ENCODE-proximal, PAZAR, DoRothEA confidence D]; Jund [ENCODE-distal, ENCODE-proximal]; Tfap2a [ENCODE-proximal, RegNetwork, TRED, DoRothEA confidence D]
- Transcription factors without a cited paper, each induces transcription of Mt1: Hnf4a [ENCODE-distal, PAZAR, TRRUST, DoRothEA confidence D]
- Transcription factors without a cited paper, each represses transcription of Mt1: Nr2f1 [TRRUST, DoRothEA confidence D]